Glycine cleavage in Lysinibacillus sphaericus DSM 28

Genome GCF_002982115.1 (Bacilli); 5 of 5 orthologous groups present.

- GcvP1, Glycine cleavage system protein P (pyridoxal-binding), N-terminal domain (COG0403; EC 1.4.4.2): LS41612_RS08670 (WP_024361261.1, 448 aa)
- GcvP2, Glycine cleavage system protein P (pyridoxal-binding), C-terminal domain (COG1003; EC 1.4.4.2): LS41612_RS08675 (WP_024361260.1, 487 aa)
- GcvT, Glycine cleavage system protein T (aminomethyltransferase) (COG0404; EC 2.1.2.10): LS41612_RS08665 (WP_024361262.1, 367 aa)
- GcvH, Glycine cleavage system protein H (lipoate-binding) (COG0509): LS41612_RS05100 (WP_024362696.1, 126 aa)
- Lpd, Dihydrolipoyl dehydrogenase (COG1249; EC 1.8.1.4): LS41612_RS09235 (WP_024361158.1, 475 aa), LS41612_RS18700 (WP_024362203.1, 471 aa), LS41612_RS19085 (WP_024362278.1, 445 aa)
